# RNA biosynthesis > RNA polymerase II-dependent transcription > transcription co-activation > MEDIATOR complex > head module > component MED30

Organism: Spirodela polyrhiza
Source: MapMan bin assignment (MapMan store resource 545)

Genes assigned to this bin (1):
- spipo7g0047700

Identifier: 15.3.4.4.1.10
Parent bin: RNA biosynthesis > RNA polymerase II-dependent transcription > transcription co-activation > MEDIATOR complex > head module
